Heme O biosynthesis in Streptomyces auratus AGR0001

Class: Porphyrin-containing compound metabolism. Proteins placed by automatic annotation (unreviewed entries).

Sub-pathway: heme O from protoheme
Step 1 of 1: heme o synthase (EC 2.5.1.141). Genes: ctaB (SU9_007550, A0A8B1N948)
  heme b + (2E,6E)-farnesyl diphosphate + H2O = Fe(II)-heme o + diphosphate [RHEA:28070]
